Organism: Cucumis sativus
Source: CucumberCyc enzyme list, placed on PMN pathways by enzyme name (computationally predicted pathway/genome database)

Reaction steps:
1. nicotinamide + H2O => ammonium + nicotinate (EC 3.5.1.19)
   enzyme: nicotinamidase, encoded by Cucsa.213660, Cucsa.217970, Cucsa.218240, Cucsa.166140, Cucsa.359280, Cucsa.261770, Cucsa.182140, Cucsa.182150, Cucsa.103970, Cucsa.111590
   follows step 5
2. nicotinate + 5-phospho-α-D-ribose 1-diphosphate + ATP + H2O => β-nicotinate D-ribonucleotide + diphosphate + ADP + phosphate (EC 6.3.4.21)
   enzyme: nicotinate phosphoribosyltransferase, encoded by Cucsa.367200
3. β-nicotinate D-ribonucleotide + ATP + H+ => nicotinate adenine dinucleotide + diphosphate (EC 2.7.7.18)
   enzyme: nicotinate-mononucleotide adenylyltransferase, encoded by Cucsa.042140
4. ATP + nicotinate adenine dinucleotide + L-glutamine + H2O => H+ + L-glutamate + AMP + diphosphate + NAD+ (EC 6.3.5.1)
   enzyme: NAD+ synthetase, glutamine dependent, encoded by Cucsa.303930
5. a [histone]-N6-acetyl-L-lysine + NAD+ + H2O => a [histone]-L-lysine + 2''-O-acetyl-ADP-ribose + nicotinamide (EC 2.3.1.286)
   no enzyme is linked to this step in the database

Genes (13): Cucsa.213660, Cucsa.217970, Cucsa.218240, Cucsa.166140, Cucsa.359280, Cucsa.261770, Cucsa.182140, Cucsa.182150, Cucsa.103970, Cucsa.111590, Cucsa.367200, Cucsa.042140, Cucsa.303930

Pathway name: NAD salvage pathway V (PNC V cycle)

Identifier: PWY3O-4107
Synonyms: Preiss-Handler pathway
Pathway class: NAD Biosynthesis
Linked pathways: β-nicotinate D-ribonucleotide -> NAD de novo biosynthesis II (from tryptophan) -> nicotinate riboside salvage pathway I; nicotinamide -> nicotinamide riboside salvage pathway II; NAD+ -> NAD salvage pathway IV (from nicotinamide riboside)
Evidence in the reference record: computational
References: PMID 11884393

Summary (from the reference record of this pathway):
Nicotinamide adenine dinucleotide (NAD) is an essential cofactor for cellular redox reactions and energy metabolism. NAD also has been shown to be an important substrate in a variety of biological processes, including transcriptional regulation, DNA repair, calcium-dependent signaling pathways, calorie-restriction-mediated life-span extension and age-associated diseases [PMID 12736687, 12648681]. NAD appears to affect these processes by regulating the Sir2p family of NAD-dependent deacetylases (Sirtuins) [PMID 12648681]. 

There are a number of pathways for NAD biosynthesis. In yeast and most other organisms, the two major pathways are de novo synthesis of NAD (the de novo pathway) and regeneration of NAD from its nicotinamide degradation products (the NAD salvage pathway) [PMID 12972620, 12648681]. NAD is synthesized de novo from tryptophan via kynurenine [PMID 12972620]. In this pathway tryptophan is converted to nicotinic acid mononucleotide (NAMN) in 6 enzymatic steps (catalyzed by Bna1-2p, and Bna4-7p) and one non-enzymatic step [PMID 12972620]. At NAMN the de novo pathway converges with the NAD salvage pathway and the last two steps to NAD are shared [PMID 12972620, 12648681]. In the yeast NAD salvage pathway, the vitamin precursors nicotinamide and nicotinic acid are converted to NAMN, the point of convergence with the de novo pathway [PMID 12648681]. The steps from nicotinic acid to NAD were elucidated by Preiss and Handler and are sometimes referred to as the Preiss-Handler pathway [PMID 13416279, 13563526]. Yeast can also import extracellular nicotinic acid into the cell by the permease Tna1p and then convert it into NAD via the Preiss-Handler pathway [PMID 12648681].

There are four additional pathways for synthesizing NAD in yeast: two salvage pathways from the vitamin precursor nicotinamide riboside (NR) and two salvage pathways from nicotinic acid riboside (NaR) [PMID 15137942, 17482543, 17914902]. Three of these salvage pathways converge first with the NAD salvage pathway and then with the de novo pathway, while the fourth, the NR salvage pathway I, is independent of both of these pathways. In the NR salvage pathway I, NR is phosphorylated to nicotinamide mononucleotide by the kinase Nrk1p, and then adenylated to NAD by Nma1p or Nma2p [PMID 15137942]. Bacteria such as Haemophilus influenza that lack the enzymes of the de novo and Preiss-Handler pathway can synthesize NAD from NR and nicotinamide mononucleotide as well [PMID 15137942]. Humans also appear to have this NR salvage pathway [PMID 15137942]. Yeast have a second NR salvage pathway (NR salvage pathway II) that is independent of Nrk1p; in NR salvage pathway II NR is split into a ribosyl product and nicotinamide, which is subsequently converted to NAD via enzymes of the NAD salvage pathway and de novo pathway [PMID 17482543]. The initial steps in the two NaR salvage pathways are similar to those of the NR salvage pathways and are catalyzed by the same enzymes; Nrk1p catalyzes the first step in the NR and NaR salvage pathways I and Urh1p and Pnp1p catalyze the first steps of the NR and NaR salvage pathways II [PMID 17914902].
